Cell cycle organisation > DNA replication > preinitiation > origin recognition complex > component ORC6
Eragrostis curvula, MapMan bin assignment (PLAZA 5.0)

Identifier: 13.2.1.1.6
Parent bin: Cell cycle organisation > DNA replication > preinitiation > origin recognition complex

Genes assigned to this bin (1):
- EJB05_11072
